# Purine metabolism - Serratia nematodiphila
KEGG pathway snem00230
Organism: Serratia nematodiphila (Prokaryotes > Bacteria > Enterobacteria > Serratia)
Projected from a reference pathway through KEGG orthologs, so not all of it need apply to this organism.
Class: Metabolism > Nucleotide metabolism

Guanine ribonucleotide biosynthesis, IMP => GDP,GTP (module M00050, complete in this genome):
Step 1: IMP => Xanthosine 5'-phosphate. IMP + NAD+ + H2O <=> Xanthosine 5'-phosphate + NADH + H+ (R01130, EC 1.1.1.205). Catalysed by IMP dehydrogenase: guaB (NLX84_18590).
Step 2: Xanthosine 5'-phosphate => GMP. ATP + Xanthosine 5'-phosphate + Ammonia <=> AMP + Diphosphate + GMP (R01230, EC 6.3.5.2). Catalysed by GMP synthase (glutamine-hydrolysing): NLX84_12895, guaA (NLX84_18585), NLX84_21905. Alternatively: ATP + Xanthosine 5'-phosphate + L-Glutamine + H2O <=> AMP + Diphosphate + GMP + L-Glutamate (R01231, EC 6.3.5.2). Catalysed by GMP synthase (glutamine-hydrolysing): NLX84_12895, guaA, NLX84_21905.
Step 3: GMP <=> GDP. ATP + GMP <=> ADP + GDP (R00332, EC 2.7.4.8). Catalysed by guanylate kinase: gmk (NLX84_24595).
Step 4: GDP <=> GTP. ATP + GDP <=> ADP + GTP (R00330, EC 2.7.4.6). Catalysed by nucleoside-diphosphate kinase: ndk (NLX84_18675).

Deoxyribonucleotide biosynthesis, ADP/GDP/CDP/UDP => dATP/dGTP/dCTP/dUTP (module M00053, complete in this genome):
Step 1: ADP => dADP. dADP + Thioredoxin disulfide + H2O <=> Thioredoxin + ADP (R02017, EC 1.17.4.1). Catalysed by ribonucleoside-diphosphate reductase alpha chain: nrdA (NLX84_16950), nrdE (NLX84_19335); ribonucleoside-diphosphate reductase beta chain: nrdF (NLX84_19340).
Step 2: dADP <=> dATP. ATP + dADP <=> ADP + dATP (R01137, EC 2.7.4.6). Catalysed by nucleoside-diphosphate kinase: ndk.
Step 3: New starting compound: GDP => dGDP. dGDP + Thioredoxin disulfide + H2O <=> GDP + Thioredoxin (R02019, EC 1.17.4.1). Catalysed by ribonucleoside-diphosphate reductase alpha chain: nrdA, nrdE; ribonucleoside-diphosphate reductase beta chain: nrdF.
Step 4: dGDP <=> dGTP. ATP + dGDP <=> ADP + dGTP (R01857, EC 2.7.4.6). Catalysed by nucleoside-diphosphate kinase: ndk.
Step 5: New starting compound: CDP => dCDP. dCDP + Thioredoxin disulfide + H2O <=> Thioredoxin + CDP (R02024, EC 1.17.4.1). Catalysed by ribonucleoside-diphosphate reductase alpha chain: nrdA, nrdE; ribonucleoside-diphosphate reductase beta chain: nrdF.
Step 6: dCDP => dCTP. ATP + dCDP <=> ADP + dCTP (R02326, EC 2.7.4.6). Catalysed by nucleoside-diphosphate kinase: ndk.
Step 7: New starting compound: UDP => dUDP. dUDP + Thioredoxin disulfide + H2O <=> Thioredoxin + UDP (R02018, EC 1.17.4.1). Catalysed by ribonucleoside-diphosphate reductase alpha chain: nrdA, nrdE; ribonucleoside-diphosphate reductase beta chain: nrdF.
Step 8: dUDP => dUTP. ATP + dUDP <=> ADP + dUTP (R02331, EC 2.7.4.6). Catalysed by nucleoside-diphosphate kinase: ndk.

De novo purine biosynthesis, PRPP + glutamine => IMP (module M00048, partly present):
Step 1: 5-Phospho-alpha-D-ribose 1-diphosphate + L-Glutamine => 5-Phosphoribosylamine. 5-Phosphoribosylamine + Diphosphate + L-Glutamate <=> L-Glutamine + 5-Phospho-alpha-D-ribose 1-diphosphate + H2O (R01072, EC 2.4.2.14). Catalysed by amidophosphoribosyltransferase: purF (NLX84_17265).
Step 2: 5-Phosphoribosylamine => 5'-Phosphoribosylglycinamide. ATP + 5-Phosphoribosylamine + Glycine <=> ADP + Orthophosphate + 5'-Phosphoribosylglycinamide (R04144, EC 6.3.4.13). Catalysed by phosphoribosylamine---glycine ligase: purD (NLX84_01255).
Step 3: 5'-Phosphoribosylglycinamide => 5'-Phosphoribosyl-N-formylglycinamide. 10-Formyltetrahydrofolate + 5'-Phosphoribosylglycinamide <=> Tetrahydrofolate + 5'-Phosphoribosyl-N-formylglycinamide (R04325, EC 2.1.2.2). Catalysed by phosphoribosylglycinamide formyltransferase 1: purN (NLX84_18295). Alternatively: Formate + ATP + 5'-Phosphoribosylglycinamide <=> ADP + Orthophosphate + 5'-Phosphoribosyl-N-formylglycinamide (R06974, EC 6.3.1.21). Catalysed by phosphoribosylglycinamide formyltransferase 2: purT (NLX84_14215).
Step 4: 5'-Phosphoribosyl-N-formylglycinamide => 2-(Formamido)-N1-(5'-phosphoribosyl)acetamidine. ATP + 5'-Phosphoribosyl-N-formylglycinamide + L-Glutamine + H2O <=> ADP + Orthophosphate + 2-(Formamido)-N1-(5'-phosphoribosyl)acetamidine + L-Glutamate (R04463, EC 6.3.5.3). Catalysed by phosphoribosylformylglycinamidine synthase: purL (NLX84_18840).
Step 5: 2-(Formamido)-N1-(5'-phosphoribosyl)acetamidine => Aminoimidazole ribotide. ATP + 2-(Formamido)-N1-(5'-phosphoribosyl)acetamidine <=> ADP + Orthophosphate + Aminoimidazole ribotide (R04208, EC 6.3.3.1). Catalysed by phosphoribosylformylglycinamidine cyclo-ligase: purM (NLX84_18290).
Step 6: Aminoimidazole ribotide => 5-Carboxyamino-1-(5-phospho-D-ribosyl)imidazole. ATP + Aminoimidazole ribotide + HCO3- <=> ADP + Orthophosphate + 5-Carboxyamino-1-(5-phospho-D-ribosyl)imidazole (R07404, EC 6.3.4.18). Catalysed by 5-(carboxyamino)imidazole ribonucleotide synthase: purK (NLX84_05560).
Step 7: 5-Carboxyamino-1-(5-phospho-D-ribosyl)imidazole <=> 1-(5-Phospho-D-ribosyl)-5-amino-4-imidazolecarboxylate (R07405, EC 5.4.99.18). Catalysed by 5-(carboxyamino)imidazole ribonucleotide mutase: purE (NLX84_05565).
Step 8: 1-(5-Phospho-D-ribosyl)-5-amino-4-imidazolecarboxylate <=> 1-(5'-Phosphoribosyl)-5-amino-4-(N-succinocarboxamide)-imidazole. ATP + 1-(5-Phospho-D-ribosyl)-5-amino-4-imidazolecarboxylate + L-Aspartate <=> ADP + Orthophosphate + 1-(5'-Phosphoribosyl)-5-amino-4-(N-succinocarboxamide)-imidazole (R04591, EC 6.3.2.6). Catalysed by phosphoribosylaminoimidazole-succinocarboxamide synthase: NLX84_18185.
Step 9: 1-(5'-Phosphoribosyl)-5-amino-4-(N-succinocarboxamide)-imidazole <=> 1-(5'-Phosphoribosyl)-5-amino-4-imidazolecarboxamide. Reaction R04559. No gene is listed for this step.
Step 10: 1-(5'-Phosphoribosyl)-5-amino-4-imidazolecarboxamide => 1-(5'-Phosphoribosyl)-5-formamido-4-imidazolecarboxamide. 10-Formyltetrahydrofolate + 1-(5'-Phosphoribosyl)-5-amino-4-imidazolecarboxamide <=> Tetrahydrofolate + 1-(5'-Phosphoribosyl)-5-formamido-4-imidazolecarboxamide (R04560, EC 2.1.2.3). Catalysed by phosphoribosylaminoimidazolecarboxamide formyltransferase / IMP cyclohydrolase: purH (NLX84_01260).
Step 11: 1-(5'-Phosphoribosyl)-5-formamido-4-imidazolecarboxamide <=> IMP. IMP + H2O <=> 1-(5'-Phosphoribosyl)-5-formamido-4-imidazolecarboxamide (R01127, EC 3.5.4.10). Catalysed by phosphoribosylaminoimidazolecarboxamide formyltransferase / IMP cyclohydrolase: purH.

Adenine ribonucleotide degradation, AMP => Urate (module M00958, partly present):
Step 1: AMP => IMP. Reaction R00181. No gene is listed for this step.
Step 2: IMP => Inosine. IMP + H2O <=> Inosine + Orthophosphate (R01126, EC 3.1.3.5, 3.1.3.-). Catalysed by 5'-nucleotidase: NLX84_02390; 5'-nucleotidase: NLX84_05920; 5'/3'-nucleotidase: surE (NLX84_03785); 5'-nucleotidase / UDP-sugar diphosphatase: ushA (NLX84_05375); GMP/IMP 5'-nucleotidase: yrfG (NLX84_23440).
Step 3: From the substrate of step 1: AMP => Adenosine. AMP + H2O <=> Adenosine + Orthophosphate (R00183, EC 3.1.3.5). Catalysed by 5'-nucleotidase: NLX84_02390; 5'-nucleotidase: NLX84_05920; 5'/3'-nucleotidase: surE; 5'-nucleotidase / UDP-sugar diphosphatase: ushA.
Step 4: Adenosine => Inosine. Adenosine + H2O <=> Inosine + Ammonia (R01560, EC 3.5.4.4). Catalysed by adenosine deaminase: add (NLX84_11475), add (NLX84_23845); purine-nucleoside/S-methyl-5'-thioadenosine phosphorylase / adenosine deaminase: yfiH (NLX84_04020).
Step 5: Inosine <=> Hypoxanthine. Inosine + Orthophosphate <=> Hypoxanthine + alpha-D-Ribose 1-phosphate (R01863, EC 2.4.2.1). Catalysed by purine-nucleoside phosphorylase: xapA (NLX84_21630); purine-nucleoside phosphorylase: deoD (NLX84_03005); purine-nucleoside/S-methyl-5'-thioadenosine phosphorylase / adenosine deaminase: yfiH; purine/pyrimidine-nucleoside phosphorylase: ppnP (NLX84_04840).
Step 6: Hypoxanthine => Xanthine. Reaction R01768 or R01769. No gene is listed for this step.
Step 7: Xanthine => Urate. Reaction R02103 or R02107. No gene is listed for this step.

Guanine ribonucleotide degradation, GMP => Urate (module M00959, partly present):
Step 1: GMP => Guanosine. GMP + H2O <=> Guanosine + Orthophosphate (R01227, EC 3.1.3.5, 3.1.3.-). Catalysed by 5'-nucleotidase: NLX84_02390; 5'-nucleotidase: NLX84_05920; 5'/3'-nucleotidase: surE; 5'-nucleotidase / UDP-sugar diphosphatase: ushA; GMP/IMP 5'-nucleotidase: yrfG.
Step 2: Guanosine <=> Guanine. Guanosine + Orthophosphate <=> Guanine + alpha-D-Ribose 1-phosphate (R02147, EC 2.4.2.1). Catalysed by purine-nucleoside phosphorylase: xapA; purine-nucleoside phosphorylase: deoD; purine-nucleoside/S-methyl-5'-thioadenosine phosphorylase / adenosine deaminase: yfiH; purine/pyrimidine-nucleoside phosphorylase: ppnP.
Step 3: Guanine => Xanthine. Guanine + H2O <=> Xanthine + Ammonia (R01676, EC 3.5.4.3). Catalysed by guanine deaminase: guaD (NLX84_11685).
Step 4: Xanthine => Urate. Reaction R02103 or R02107. No gene is listed for this step.

Adenine ribonucleotide biosynthesis, IMP => ADP,ATP (module M00049, partly present):
Step 1: IMP => N6-(1,2-Dicarboxyethyl)-AMP. Reaction R01135. No gene is listed for this step.
Step 2: N6-(1,2-Dicarboxyethyl)-AMP => AMP. Reaction R01083. No gene is listed for this step.
Step 3: AMP <=> ADP. ATP + AMP <=> 2 ADP (R00127, EC 2.7.4.3). Catalysed by adenylate kinase: adk (NLX84_05335).
Step 4: ADP <=> ATP. ATP + NDP <=> ADP + Nucleoside triphosphate (R00331, EC 2.7.4.6). Catalysed by nucleoside-diphosphate kinase: ndk.

Further reactions:
D-Ribose 5-phosphate => 5-Phospho-alpha-D-ribose 1-diphosphate. ATP + D-Ribose 5-phosphate <=> AMP + 5-Phospho-alpha-D-ribose 1-diphosphate (R01049, EC 2.7.6.1). Catalysed by ribose-phosphate pyrophosphokinase: prs (NLX84_10120).
1-(5'-Phosphoribosyl)-5-amino-4-imidazolecarboxamide <=> 5-Amino-4-imidazolecarboxyamide. 1-(5'-Phosphoribosyl)-5-amino-4-imidazolecarboxamide + Diphosphate <=> 5-Amino-4-imidazolecarboxyamide + 5-Phospho-alpha-D-ribose 1-diphosphate (R04378, EC 2.4.2.7). Catalysed by adenine phosphoribosyltransferase: apt (NLX84_05310).
AMP => Adenine. AMP + H2O <=> Adenine + D-Ribose 5-phosphate (R00182, EC 3.2.2.4). Catalysed by AMP nucleosidase: NLX84_15935; pyrimidine/purine-5'-nucleotide nucleosidase: ppnN (NLX84_19745).
Hypoxanthine => IMP. IMP + Diphosphate <=> Hypoxanthine + 5-Phospho-alpha-D-ribose 1-diphosphate (R01132, EC 2.4.2.8). Catalysed by hypoxanthine phosphoribosyltransferase: hpt (NLX84_20855).
Adenine <=> Deoxyadenosine. Deoxyadenosine + Orthophosphate <=> Adenine + 2-Deoxy-D-ribose 1-phosphate (R02557, EC 2.4.2.1). Catalysed by purine-nucleoside phosphorylase: xapA; purine-nucleoside phosphorylase: deoD.
dAMP <=> dADP. ATP + dAMP <=> ADP + dADP (R01547, EC 2.7.4.3). Catalysed by adenylate kinase: adk.
dAMP <=> Deoxyadenosine. dAMP + H2O <=> Deoxyadenosine + Orthophosphate (R02088, EC 3.1.3.5, 3.1.3.89). Catalysed by 5'-nucleotidase: NLX84_02390; 5'-nucleotidase: NLX84_05920; 5'/3'-nucleotidase: surE; 5'-deoxynucleotidase: yfbR (NLX84_17150); 5'-nucleotidase / UDP-sugar diphosphatase: ushA.
Deoxyadenosine => Deoxyinosine. Deoxyadenosine + H2O <=> Deoxyinosine + Ammonia (R02556, EC 3.5.4.4). Catalysed by adenosine deaminase: add.
Deoxyinosine <=> Hypoxanthine. Deoxyinosine + Orthophosphate <=> Hypoxanthine + 2-Deoxy-D-ribose 1-phosphate (R02748, EC 2.4.2.1). Catalysed by purine-nucleoside phosphorylase: xapA; purine-nucleoside phosphorylase: deoD.
AMP <=> Adenine. AMP + Diphosphate <=> Adenine + 5-Phospho-alpha-D-ribose 1-diphosphate (R00190, EC 2.4.2.7). Catalysed by adenine phosphoribosyltransferase: apt.
Inosine <=> IMP. ATP + Inosine <=> ADP + IMP (R01131, EC 2.7.1.73). Catalysed by inosine kinase: NLX84_05360.
Inosine => Hypoxanthine. Inosine + H2O <=> Hypoxanthine + D-Ribose (R01770, EC 3.2.2.2). Catalysed by inosine/uridine nucleosidase: NLX84_22330.
Adenosine <=> Adenine. Adenosine + Orthophosphate <=> Adenine + alpha-D-Ribose 1-phosphate (R01561, EC 2.4.2.1). Catalysed by purine-nucleoside phosphorylase: xapA; purine-nucleoside phosphorylase: deoD; purine-nucleoside/S-methyl-5'-thioadenosine phosphorylase / adenosine deaminase: yfiH; purine/pyrimidine-nucleoside phosphorylase: ppnP.
Xanthine => Xanthosine 5'-phosphate. Xanthosine 5'-phosphate + Diphosphate <=> Xanthine + 5-Phospho-alpha-D-ribose 1-diphosphate (R02142, EC 2.4.2.22, 2.4.2.8). Catalysed by hypoxanthine phosphoribosyltransferase: hpt; xanthine phosphoribosyltransferase: gpt (NLX84_04295).
Xanthosine 5'-phosphate => Xanthosine. Xanthosine 5'-phosphate + H2O <=> Xanthosine + Orthophosphate (R02719, EC 3.1.3.5). Catalysed by 5'-nucleotidase: NLX84_02390; 5'-nucleotidase: NLX84_05920; 5'/3'-nucleotidase: surE; 5'-nucleotidase / UDP-sugar diphosphatase: ushA.
Xanthosine <=> Xanthine. Xanthosine + Orthophosphate <=> Xanthine + alpha-D-Ribose 1-phosphate (R02297, EC 2.4.2.1). Catalysed by purine-nucleoside phosphorylase: xapA; purine-nucleoside phosphorylase: deoD; purine/pyrimidine-nucleoside phosphorylase: ppnP.
Allantoate => (S)-Ureidoglycine. Allantoate + H2O <=> (S)-Ureidoglycine + Ammonia + CO2 (R02423, EC 3.5.3.9). Catalysed by allantoate deiminase: hpxK (NLX84_04170).
Oxalureate => Oxamate + Carbamoyl phosphate. Carbamoyl phosphate + Oxamate <=> Orthophosphate + Oxalureate (R02937, EC 2.1.3.5). Catalysed by oxamate carbamoyltransferase: NLX84_04125.
Oxamate => Oxalate + Ammonia. Oxamate + H2O <=> Oxalate + Ammonia (R11617, EC 3.5.1.126). Catalysed by oxamate amidohydrolase: NLX84_04135.
(S)-Ureidoglycine => Glycine + Oxalureate. (S)-Ureidoglycine + Glyoxylate <=> Glycine + Oxalureate (R10908, EC 2.6.1.112). Catalysed by (S)-ureidoglycine---glyoxylate transaminase: NLX84_04165.
P1,P4-Bis(5'-adenosyl)tetraphosphate => ADP. P1,P4-Bis(5'-adenosyl)tetraphosphate + H2O <=> 2 ADP (R00125, EC 3.6.1.41). Catalysed by bis(5'-nucleosyl)-tetraphosphatase (symmetrical): apaH (NLX84_03280).
ATP => AMP. ATP + H2O <=> AMP + Diphosphate (R00087, EC 3.6.1.9). Catalysed by nucleoside triphosphate diphosphatase: mazG (NLX84_03640).
ATP => 3',5'-Cyclic AMP. ATP <=> 3',5'-Cyclic AMP + Diphosphate (R00089, EC 4.6.1.1). Catalysed by adenylate cyclase, class 1: NLX84_00655.
3',5'-Cyclic AMP => AMP. 3',5'-Cyclic AMP + H2O <=> AMP (R00191, EC 3.1.4.17). Catalysed by 3',5'-cyclic-nucleotide phosphodiesterase: NLX84_06050.
ATP => dATP. ATP + Formate <=> dATP + CO2 + H2O (R11634, EC 1.1.98.6). Catalysed by ribonucleoside-triphosphate reductase (formate): nrdD (NLX84_02155).
GMP => IMP. IMP + Ammonia + NADP+ <=> GMP + NADPH + H+ (R01134, EC 1.7.1.7). Catalysed by GMP reductase: NLX84_03550.
GMP <=> Guanosine. ATP + Guanosine <=> ADP + GMP (R01228, EC 2.7.1.73). Catalysed by inosine kinase: NLX84_05360.
Guanine => GMP. GMP + Diphosphate <=> Guanine + 5-Phospho-alpha-D-ribose 1-diphosphate (R01229, EC 2.4.2.22, 2.4.2.8). Catalysed by hypoxanthine phosphoribosyltransferase: hpt; xanthine phosphoribosyltransferase: gpt.
dGTP => dGMP. dGTP + H2O <=> dGMP + Diphosphate (R01855, EC 3.6.1.-). Catalysed by XTP/dITP diphosphohydrolase: NLX84_21010.
dGMP <=> Deoxyguanosine. dGMP + H2O <=> Deoxyguanosine + Orthophosphate (R01968, EC 3.1.3.5, 3.1.3.89). Catalysed by 5'-nucleotidase: NLX84_02390; 5'-nucleotidase: NLX84_05920; 5'/3'-nucleotidase: surE; 5'-deoxynucleotidase: yfbR; 5'-nucleotidase / UDP-sugar diphosphatase: ushA.
dGMP <=> dGDP. ATP + dGMP <=> ADP + dGDP (R02090, EC 2.7.4.8). Catalysed by guanylate kinase: gmk.
dZMP => dZDP. dZMP + ATP <=> dZDP + ADP (R12852, EC 2.7.4.8). Catalysed by guanylate kinase: gmk.
dZDP => dZTP. dZDP + ATP <=> dZTP + ADP (R12853, EC 2.7.4.6). Catalysed by nucleoside-diphosphate kinase: ndk.
Deoxyguanosine <=> Guanine. Deoxyguanosine + Orthophosphate <=> Guanine + 2-Deoxy-D-ribose 1-phosphate (R01969, EC 2.4.2.1). Catalysed by purine-nucleoside phosphorylase: xapA; purine-nucleoside phosphorylase: deoD.
dGTP => Deoxyguanosine. dGTP + H2O <=> Deoxyguanosine + Triphosphate (R01856, EC 3.1.5.1). Catalysed by dGTPase: dgt (NLX84_03615).
GTP => GMP. GTP + H2O <=> GMP + Diphosphate (R00426, EC 3.6.1.9). Catalysed by nucleoside triphosphate diphosphatase: mazG.
GTP => Guanosine 3'-diphosphate 5'-triphosphate. ATP + GTP <=> AMP + Guanosine 3'-diphosphate 5'-triphosphate (R00429, EC 2.7.6.5). Catalysed by GTP pyrophosphokinase: relA (NLX84_03635); GTP diphosphokinase / guanosine-3',5'-bis(diphosphate) 3'-diphosphatase: spoT (NLX84_24605).
Guanosine 3'-diphosphate 5'-triphosphate <=> Guanosine 3',5'-bis(diphosphate). Guanosine 3'-diphosphate 5'-triphosphate + H2O <=> Guanosine 3',5'-bis(diphosphate) + Orthophosphate (R03409, EC 3.6.1.11, 3.6.1.40). Catalysed by exopolyphosphatase / guanosine-5'-triphosphate,3'-diphosphate pyrophosphatase: ppx (NLX84_00530), ppx (NLX84_18335).
Guanosine 3',5'-bis(diphosphate) <=> GDP. Guanosine 3',5'-bis(diphosphate) + H2O <=> GDP + Diphosphate (R00336, EC 3.1.7.2). Catalysed by GTP diphosphokinase / guanosine-3',5'-bis(diphosphate) 3'-diphosphatase: spoT.
GTP => 3',5'-Cyclic GMP. GTP <=> 3',5'-Cyclic GMP + Diphosphate (R00434, EC 4.6.1.1). Catalysed by adenylate cyclase, class 1: NLX84_00655.
3',5'-Cyclic GMP => GMP. 3',5'-Cyclic GMP + H2O <=> GMP (R01234, EC 3.1.4.17). Catalysed by 3',5'-cyclic-nucleotide phosphodiesterase: NLX84_06050.
GTP => dGTP. GTP + Formate <=> dGTP + CO2 + H2O (R11633, EC 1.1.98.6). Catalysed by ribonucleoside-triphosphate reductase (formate): nrdD.
ITP => IDP. ITP + H2O <=> IDP + Orthophosphate (R00719, EC 3.6.1.73). Catalysed by inosine/xanthosine triphosphatase: yjjX (NLX84_03080).
IDP <=> ITP. ATP + IDP <=> ADP + ITP (R00722, EC 2.7.4.6). Catalysed by nucleoside-diphosphate kinase: ndk.
ITP => IMP. ITP + H2O <=> IMP + Diphosphate (R00720, EC 3.6.1.66). Catalysed by XTP/dITP diphosphohydrolase: NLX84_21010; nucleoside triphosphate diphosphatase: mazG.
ADP-ribose => D-Ribose 5-phosphate. ADP-ribose + H2O <=> AMP + D-Ribose 5-phosphate (R01054, EC 3.6.1.13, 3.6.1.-). Catalysed by ADP-ribose diphosphatase: nudF (NLX84_21690); ADP compounds hydrolase: nudE (NLX84_23430).
alpha-D-Ribose 1-phosphate <=> D-Ribose 5-phosphate (R01057, EC 5.4.2.2, 5.4.2.7). Catalysed by phosphoglucomutase: pgm (NLX84_05990); phosphopentomutase: deoB (NLX84_03000).
XTP => Xanthosine 5'-phosphate. XTP + H2O <=> Xanthosine 5'-phosphate + Diphosphate (R02720, EC 3.6.1.66). Catalysed by XTP/dITP diphosphohydrolase: NLX84_21010.
dIDP <=> dITP. ATP + dIDP <=> ADP + dITP (R03530, EC 2.7.4.6). Catalysed by nucleoside-diphosphate kinase: ndk.
dITP => 2'-Deoxyinosine 5'-phosphate. dITP + H2O <=> 2'-Deoxyinosine 5'-phosphate + Diphosphate (R03531, EC 3.6.1.66). Catalysed by XTP/dITP diphosphohydrolase: NLX84_21010.
2',3'-Cyclic AMP => 3'-AMP. 2',3'-Cyclic AMP + H2O <=> 3'-AMP (R03537, EC 3.1.4.16). Catalysed by 2',3'-cyclic-nucleotide 2'-phosphodiesterase / 3'-nucleotidase: NLX84_01775, NLX84_06140.
3'-AMP => Adenosine. 3'-AMP + H2O <=> Adenosine + Orthophosphate (R01562, EC 3.1.3.6). Catalysed by 2',3'-cyclic-nucleotide 2'-phosphodiesterase / 3'-nucleotidase: NLX84_01775, NLX84_06140; 5'/3'-nucleotidase: surE.
2',3'-Cyclic GMP => Guanosine 3'-phosphate. 2',3'-Cyclic GMP + H2O <=> Guanosine 3'-phosphate (R05135, EC 3.1.4.16). Catalysed by 2',3'-cyclic-nucleotide 2'-phosphodiesterase / 3'-nucleotidase: NLX84_01775, NLX84_06140.
Guanosine 3'-phosphate => Guanosine. Guanosine 3'-phosphate + H2O <=> Guanosine + Orthophosphate (R02148, EC 3.1.3.6). Catalysed by 2',3'-cyclic-nucleotide 2'-phosphodiesterase / 3'-nucleotidase: NLX84_01775, NLX84_06140; 5'/3'-nucleotidase: surE.
Sulfate => Adenylyl sulfate. ATP + Sulfate <=> Diphosphate + Adenylyl sulfate (R00529, EC 2.7.7.4). Catalysed by sulfate adenylyltransferase subunit 1: cysN (NLX84_03735); sulfate adenylyltransferase subunit 2: cysD (NLX84_03730).
Adenylyl sulfate => 3'-Phosphoadenylyl sulfate. ATP + Adenylyl sulfate <=> ADP + 3'-Phosphoadenylyl sulfate (R00509, EC 2.7.1.25). Catalysed by adenylylsulfate kinase: cysC (NLX84_03740).

Modules complete in this genome:
Guanine ribonucleotide biosynthesis, IMP => GDP,GTP (M00050)
Deoxyribonucleotide biosynthesis, ADP/GDP/CDP/UDP => dATP/dGTP/dCTP/dUTP (M00053)
PRPP biosynthesis, ribose-5P => PRPP (M00005)
